# Carbohydrate metabolism > starch metabolism > degradation > hydrolysis and phosphorolysis > amylase activities

Organism: Eragrostis curvula
Source: MapMan bin assignment (PLAZA 5.0)

Carbohydrate metabolism > starch metabolism > degradation > hydrolysis and phosphorolysis > amylase activities > alpha amylase (14):
EJB05_17209, EJB05_20158, EJB05_20165, EJB05_32046, EJB05_38158, EJB05_40977, EJB05_43309, EJB05_43314, EJB05_48728, EJB05_48732, EJB05_49702, EJB05_49940, EJB05_50090, EJB05_53444

Carbohydrate metabolism > starch metabolism > degradation > hydrolysis and phosphorolysis > amylase activities > beta amylase (8):
EJB05_08045, EJB05_12089, EJB05_12091, EJB05_12096, EJB05_12097, EJB05_22059, EJB05_23342, EJB05_44108

Identifier: 3.2.3.3.1
Parent bin: Carbohydrate metabolism > starch metabolism > degradation > hydrolysis and phosphorolysis
Child terms with annotated genes: Carbohydrate metabolism > starch metabolism > degradation > hydrolysis and phosphorolysis > amylase activities > alpha amylase (14); Carbohydrate metabolism > starch metabolism > degradation > hydrolysis and phosphorolysis > amylase activities > beta amylase (8)
